MapMan bin: Protein modification > phosphorylation > CAMK protein kinase superfamily > SNF1-related protein kinase (SnRK3)
Species: Zoysia japonica ssp. nagirizaki
Database: MapMan bin assignment (PLAZA 5.0)
Identifier: 18.4.5.3
Parent bin: Protein modification > phosphorylation > CAMK protein kinase superfamily

Genes assigned to this bin (16):
- Zjn_sc00001.1.g00930.1.cf.mkhc
- Zjn_sc00005.1.g02760.1.sm.mkhc
- Zjn_sc00009.1.g11290.1.sm.mkhc
- Zjn_sc00012.1.g09090.1.sm.mk
- Zjn_sc00015.1.g02140.1.sm.mk
- Zjn_sc00018.1.g00230.1.am.mk
- Zjn_sc00018.1.g07280.1.sm.mk
- Zjn_sc00026.1.g01470.1.sm.mk
- Zjn_sc00028.1.g04040.1.am.mkhc
- Zjn_sc00038.1.g00040.1.sm.mk
- Zjn_sc00039.1.g03080.1.am.mk
- Zjn_sc00040.1.g00480.1.am.mk
- Zjn_sc00040.1.g00490.1.sm.mkhc
- Zjn_sc00043.1.g03680.1.am.mk
- Zjn_sc00043.1.g03690.1.am.mk
- Zjn_sc00132.1.g00700.1.sm.mk
